Organism: Hordeum vulgare
Source: MapMan bin assignment (PLAZA 5.0)

Genes assigned to this bin (1):
- Horvu_MOREX_1H01G230900

MapMan bin: Cell cycle organisation > DNA replication > elongation > DNA polymerase epsilon complex > catalytic component POL2/POLE1
Identifier: 13.2.3.3.1
Parent bin: Cell cycle organisation > DNA replication > elongation > DNA polymerase epsilon complex
